Pentose phosphate pathway in Stratiformator vulcanicus

Class: Carbohydrate degradation. Proteins placed by automatic annotation (unreviewed entries).

Sub-pathway: D-glyceraldehyde 3-phosphate and beta-D-fructose 6-phosphate from D-ribose 5-phosphate and D-xylulose 5-phosphate (non-oxidative stage)
Step 2 of 3: transaldolase (EC 2.2.1.2). Genes: tal (Pan189_06120, A0A517QXD8)
  D-sedoheptulose 7-phosphate + D-glyceraldehyde 3-phosphate = D-erythrose 4-phosphate + beta-D-fructose 6-phosphate [RHEA:17053]

Sub-pathway: D-ribulose 5-phosphate from D-glucose 6-phosphate (oxidative stage)
Step 1 of 3: glucose-6-phosphate dehydrogenase (NADP(+)) (EC 1.1.1.49); glucose-6-phosphate dehydrogenase [NAD(P)(+)] (EC 1.1.1.363). Genes: zwf (Pan189_00120, A0A517QVJ1)
  D-glucose 6-phosphate + NADP(+) = 6-phospho-D-glucono-1,5-lactone + NADPH + H(+) [RHEA:15841]
Step 3 of 3: phosphogluconate dehydrogenase (NADP(+)-dependent, decarboxylating) (EC 1.1.1.44). Genes: gndA (Pan189_32530, A0A517R4P7)
  6-phospho-D-gluconate + NADP(+) = D-ribulose 5-phosphate + CO2 + NADPH [RHEA:10116]
